MapMan bin: Protein homeostasis > ubiquitin-proteasome system > ubiquitin-fold protein conjugation > MUB conjugation
Species: Spirodela polyrhiza
Database: MapMan bin assignment (MapMan store resource 545)
Identifier: 19.2.2.5
Parent bin: Protein homeostasis > ubiquitin-proteasome system > ubiquitin-fold protein conjugation
Child terms with annotated genes: Protein homeostasis > ubiquitin-proteasome system > ubiquitin-fold protein conjugation > MUB conjugation > ubiquitin-fold protein (MUB) (3); Protein homeostasis > ubiquitin-proteasome system > ubiquitin-fold protein conjugation > MUB conjugation > conjugation E2 protein (6)

Protein homeostasis > ubiquitin-proteasome system > ubiquitin-fold protein conjugation > MUB conjugation > ubiquitin-fold protein (MUB) (3):
spipo13g0023400, spipo24g0009900, spipo4g0058600

Protein homeostasis > ubiquitin-proteasome system > ubiquitin-fold protein conjugation > MUB conjugation > conjugation E2 protein (6):
- spipo26g0011500
- spipo18g0010900
- spipo8g0044900
- spipo0g0178600
- spipo12g0023900
- spipo28g0001700
